Organism: Fragilariopsis cylindrus CCMP1102. Proteins placed by automatic annotation (unreviewed entries).

Other members. Genes: FRACYDRAFT_154060 (A0A1E7F544), FRACYDRAFT_185771 (A0A1E7FEM1)

Pathway: phosphatidylcholine biosynthesis (phospholipid metabolism) in Fragilariopsis cylindrus CCMP1102.
